Organism: Rhizobium vallis. Proteins placed by automatic annotation (unreviewed entries).

Sub-pathway: GMP from guanine
Step 1 of 1: hypoxanthine phosphoribosyltransferase (EC 2.4.2.8); xanthine phosphoribosyltransferase (EC 2.4.2.22). Genes: gpt (EFQ99_10030, A0A432PMT6)
  GMP + diphosphate = guanine + 5-phospho-alpha-D-ribose 1-diphosphate [RHEA:25424]
  IMP + diphosphate = hypoxanthine + 5-phospho-alpha-D-ribose 1-diphosphate [RHEA:17973]
  XMP + diphosphate = xanthine + 5-phospho-alpha-D-ribose 1-diphosphate [RHEA:10800]

Pathway: GMP biosynthesis via salvage pathway (purine metabolism) in Rhizobium vallis.
